A KEGG organism pathway
Organism: Octadecabacter arcticus (Prokaryotes > Bacteria > Alphaproteobacteria > Octadecabacter)
Projected from a reference pathway through KEGG orthologs, so not all of it need apply to this organism.

Reactions:
L-Methionine => S-Adenosyl-L-methionine. Orthophosphate + Diphosphate + S-Adenosyl-L-methionine <=> ATP + L-Methionine + H2O (R00177, EC 2.5.1.6). Catalysed by S-adenosylmethionine synthetase: metK (OA238_c30410).
cis-beta-D-Glucosyl-2-hydroxycinnamate => cis-2-Hydroxycinnamate. cis-beta-D-Glucosyl-2-hydroxycinnamate + H2O <=> cis-2-Hydroxycinnamate + D-Glucose (R04998, EC 3.2.1.21). Catalysed by beta-glucosidase: bglA (OA238_c14760).
3-Dehydroshikimate => 3,5-Dehydroshikimate. 3-Dehydroshikimate + NADP+ <=> 3,5-Dehydroshikimate + NADPH + H+ (R12885, EC 1.1.1.25). Catalysed by shikimate dehydrogenase: aroE (OA238_c44220).

Compounds on the reference map, across all species:
S-Adenosyl-L-methionine; Acetyl-CoA; Oxaloacetate; L-Aspartate; L-Methionine; Phosphoenolpyruvate; L-Tryptophan; L-Phenylalanine; L-Tyrosine; Malonyl-CoA; Anthranilate; Agmatine; p-Coumaroyl-CoA; Chorismate; Prephenate; Caffeoyl-CoA; Geranylgeranyl diphosphate; Feruloyl-CoA; trans-Cinnamate; trans,trans-Farnesyl diphosphate; Indole; Shikimate; Coniferyl alcohol; Squalene; Bergaptol; Xanthotoxol; (S)-2,3-Epoxysqualene; 1-O-Galloyl-beta-D-glucose; 3-(2-Hydroxyphenyl)propanoate; Gallate; Scopolin; Bergapten; Scopoletin; trans-2-Hydroxycinnamate; Xanthotoxin; Isopimpinellin; Dihydrocoumarin; 3-Dehydroshikimate; 5-Hydroxyxanthotoxin; Indoleglycerol phosphate; p-Coumaroylagmatine; Pentagalloylglucose; DIMBOA-glucoside; trans-beta-D-Glucosyl-2-hydroxycinnamate; Nicotianamine; (+)-Pinoresinol; cis-2-Hydroxycinnamate; cis-beta-D-Glucosyl-2-hydroxycinnamate; Coumarin; Zeaxanthin; Dronabinol; Cannabidiol; Gramine; Hordatine A; Hordatine B; Crocetin; Crocin; beta-Amyrin; Echinocystic acid; Ginsenoside Rg1; Quillaic acid; Angelicin; Esculetin; Fraxetin; Marmesin; Psoralen; Scoparone; Umbelliferone; Deoxypodophyllotoxin; Dihydroanhydropodorhizol; Lariciresinol; Matairesinol; Cannabidiolic acid; Podophyllotoxin; 3-Hydroxyindolin-2-one; Indolin-2-one; 2'-Deoxymugineic acid; 3''-Deamino-3''-oxonicotianamine; Mugineic acid; 3-Epihydroxymugineic acid; 3-Epihydroxy-2'-deoxymugineic acid; HBOA; DIBOA; DIBOA-glucoside; Picrocrocin; Safranal; Oleanolic acid; trans-Crocetin (beta-D-glucosyl) (beta-D-gentibiosyl) ester; TRIBOA-glucoside; Isoscopoletin; Osthenol; Demethylsuberosin; Secoisolariciresinol; Feruloylagmatine; (+)-Columbianetin; Crocetin dialdehyde; (3S)-3-Hydroxycyclocitral; Dammarenediol-II; beta-D-Glucosyl crocetin; Bis(beta-D-glucosyl) crocetin; beta-D-Gentiobiosyl crocetin; Cannabigerolate; 3,5,7-Trioxododecanoyl-CoA; 2,4-Dihydroxy-6-pentylbenzoate; (-)-Lariciresinol; (-)-Pinoresinol; (+)-Secoisolariciresinol; Ginsenoside Rb1; Protopanaxadiol; Protopanaxatriol; Ginsenoside Rd; Ginsenoside Rg3; Ginsenoside F2; Ginsenoside F1; beta-Citraurin; Bursehernin; (-)-5'-Demethylyatein; Pluviatolide; 6-Hydroxyferuloyl-CoA; 3-(Aminomethyl)indole; (1H-Indol-3-yl)-N-methylmethanamine; Delta9-Tetrahydrocannabinolate; Sideretin; 2,4-Dihydroxycinnamoyl-CoA; Ginsenoside C-K; (20S)-Ginsenoside Rh2; Ginsenoside Rh1; Bergamottin; Epoxybergamottin; 6',7'-Dihydroxybergamottin; 3,5-Dehydroshikimate; 5,8-Dihydroxypsoralen; 8-Hydroxybergapten; 6,7,8-Trihydroxycoumarin; Quillaic acid 3-O-beta-D-glucuronide; Quillaic acid 3-O-beta-D-galactosyl-1,2-beta-D-glucuronide; Quillaic acid 3-O-beta-D-xylosyl-1,3-(beta-D-galactosyl-1,2)-beta-D-glucuronide; Quillaic acid 3-O-alpha-L-rhamnosyl-1,3-(beta-D-galactosyl-1,2)-beta-D-glucuronide; Quillaic acid 3-O-beta-D-xylosyl-1,3-(beta-D-galactosyl-1,2)-beta-D-glucuronide-28-O-beta-D-fucoside; Quillaic acid 3-O-alpha-L-rhamnosyl-1,3-(beta-D-galactosyl-1,2)-beta-D-glucuronide-28-O-beta-D-fucoside; Quillaic acid 3-O-beta-D-xylosyl-1,3-(beta-D-galactosyl-1,2)-beta-D-glucuronide-28-O-alpha-L-rhamnosyl-1,2-beta-D-fucoside; Quillaic acid 3-O-alpha-L-rhamnosyl-1,3-(beta-D-galactosyl-1,2)-beta-D-glucuronide-28-O-alpha-L-rhamnosyl-1,2-beta-D-fucoside; Quillaic acid 3-O-beta-D-xylosyl-1,3-(beta-D-galactosyl-1,2)-beta-D-glucuronide-28-O-beta-D-xylosyl-1,4-alpha-L-rhamnosyl-1,2-beta-D-fucoside; Quillaic acid 3-O-alpha-L-rhamnosyl-1,3-(beta-D-galactosyl-1,2)-beta-D-glucuronide-28-O-beta-D-xylosyl-1,4-alpha-L-rhamnosyl-1,2-beta-D-fucoside; Quillaic acid 3-O-beta-D-xylosyl-1,3-(beta-D-galactosyl-1,2)-beta-D-glucuronide-28-O-beta-D-xylosyl-1,3-beta-D-xylosyl-1,4-alpha-L-rhamnosyl-1,2-beta-D-fucoside; Quillaic acid 3-O-alpha-L-rhamnosyl-1,3-(beta-D-galactosyl-1,2)-beta-D-glucuronide-28-O-beta-D-xylosyl-1,3-beta-D-xylosyl-1,4-alpha-L-rhamnosyl-1,2-beta-D-fucoside; Quillaic acid 3-O-beta-D-xylosyl-1,3-(beta-D-galactosyl-1,2)-beta-D-glucuronide-28-O-beta-D-apiosyl-1,3-beta-D-xylosyl-1,4-alpha-L-rhamnosyl-1,2-beta-D-fucoside; Quillaic acid 3-O-alpha-L-rhamnosyl-1,3-(beta-D-galactosyl-1,2)-beta-D-glucuronide-28-O-beta-D-apiosyl-1,3-beta-D-xylosyl-1,4-alpha-L-rhamnosyl-1,2-beta-D-fucoside; Quillaic acid 3-O-beta-D-xylosyl-1,3-(beta-D-galactosyl-1,2)-beta-D-glucuronide 28-O-beta-D-apiosyl-1,3-beta-D-xylosyl-1,4-(beta-D-glucosyl-1,3)-alpha-L-rhamnosyl-1,2-(alpha-L-rhamnosyl-1,3)-4-O-acetyl-beta-D-fucoside

This pathway is Biosynthesis of various plant secondary metabolites - Octadecabacter arcticus.
KEGG pathway oar00999
Class: Metabolism > Biosynthesis of other secondary metabolites

Related pathways:
Glycolysis / Gluconeogenesis; Citrate cycle (TCA cycle); Cysteine and methionine metabolism; Phenylalanine, tyrosine and tryptophan biosynthesis; Terpenoid backbone biosynthesis
